MapMan bin: RNA biosynthesis > RNA polymerase II-dependent transcription > transcription co-activation > MEDIATOR complex > tail module > component MED2/MED29/MED32
Species: Salvia bowleyana
Database: MapMan bin assignment (PLAZA 5.0)
Identifier: 15.3.4.4.3.1
Parent bin: RNA biosynthesis > RNA polymerase II-dependent transcription > transcription co-activation > MEDIATOR complex > tail module

Genes assigned to this bin (2):
- SalBow6G1117
- SalBow6G6037
